Organism: Oryza sativa Japonica Group
Source: PlantRegMap (part 2 of 2)

Genes with the motif in their promoter, continued:
LOC_Os06g16090, LOC_Os06g16370, LOC_Os06g16390, LOC_Os06g16700, LOC_Os06g17840, LOC_Os06g17910, LOC_Os06g18070, LOC_Os06g18090, LOC_Os06g18750, LOC_Os06g18770, LOC_Os06g18830, LOC_Os06g18970, LOC_Os06g19670, LOC_Os06g19820, LOC_Os06g19854, LOC_Os06g20340, LOC_Os06g20380, LOC_Os06g20480, LOC_Os06g20560, LOC_Os06g20570, LOC_Os06g20879, LOC_Os06g21220, LOC_Os06g21280, LOC_Os06g21290, LOC_Os06g21300,
LOC_Os06g21600, LOC_Os06g21710, LOC_Os06g21760, LOC_Os06g21820, LOC_Os06g22290, LOC_Os06g22470, LOC_Os06g22870, LOC_Os06g23230, LOC_Os06g23290, LOC_Os06g23570, LOC_Os06g23760, LOC_Os06g25300, LOC_Os06g25950, LOC_Os06g26060, LOC_Os06g26160, LOC_Os06g27810, LOC_Os06g27880, LOC_Os06g28320, LOC_Os06g28350, LOC_Os06g28910, LOC_Os06g29430, LOC_Os06g29710, LOC_Os06g29910, LOC_Os06g30520, LOC_Os06g31300,
LOC_Os06g31562, LOC_Os06g31640, LOC_Os06g31700, LOC_Os06g32610, LOC_Os06g32660, LOC_Os06g32674, LOC_Os06g33410, LOC_Os06g33470, LOC_Os06g33600, LOC_Os06g33700, LOC_Os06g33940, LOC_Os06g34510, LOC_Os06g34560, LOC_Os06g34650, LOC_Os06g34860, LOC_Os06g35550, LOC_Os06g35990, LOC_Os06g36250, LOC_Os06g36290, LOC_Os06g36880, LOC_Os06g37320, LOC_Os06g37590, LOC_Os06g37860, LOC_Os06g38800, LOC_Os06g39070,
LOC_Os06g39690, LOC_Os06g39716, LOC_Os06g39752, LOC_Os06g40200, LOC_Os06g40460, LOC_Os06g40580, LOC_Os06g40930, LOC_Os06g42060, LOC_Os06g42120, LOC_Os06g42180, LOC_Os06g43100, LOC_Os06g43500, LOC_Os06g43510, LOC_Os06g43550, LOC_Os06g43620, LOC_Os06g44200, LOC_Os06g44210, LOC_Os06g44690, LOC_Os06g45120, LOC_Os06g45230, LOC_Os06g45330, LOC_Os06g45450, LOC_Os06g45850, LOC_Os06g46149, LOC_Os06g47320,
LOC_Os06g47390, LOC_Os06g47410, LOC_Os06g47760, LOC_Os06g48010, LOC_Os06g48110, LOC_Os06g48370, LOC_Os06g48380, LOC_Os06g48400, LOC_Os06g48560, LOC_Os06g48650, LOC_Os06g49980, LOC_Os06g50080, LOC_Os06g51084, LOC_Os06g51130, LOC_Os07g01390, LOC_Os07g01430, LOC_Os07g02280, LOC_Os07g02690, LOC_Os07g02750, LOC_Os07g03020, LOC_Os07g03120, LOC_Os07g03520, LOC_Os07g03960, LOC_Os07g04200, LOC_Os07g04210,
LOC_Os07g04370, LOC_Os07g04540, LOC_Os07g06120, LOC_Os07g06240, LOC_Os07g06430, LOC_Os07g06750, LOC_Os07g06834, LOC_Os07g06950, LOC_Os07g07020, LOC_Os07g07300, LOC_Os07g07350, LOC_Os07g07560, LOC_Os07g08080, LOC_Os07g08200, LOC_Os07g08220, LOC_Os07g09460, LOC_Os07g09490, LOC_Os07g09580, LOC_Os07g09600, LOC_Os07g09625, LOC_Os07g10460, LOC_Os07g10490, LOC_Os07g10650, LOC_Os07g10720, LOC_Os07g10800,
LOC_Os07g11690, LOC_Os07g12060, LOC_Os07g12090, LOC_Os07g12304, LOC_Os07g12730, LOC_Os07g12920, LOC_Os07g13060, LOC_Os07g13634, LOC_Os07g13790, LOC_Os07g14514, LOC_Os07g15430, LOC_Os07g15570, LOC_Os07g15940, LOC_Os07g15990, LOC_Os07g16364, LOC_Os07g16830, LOC_Os07g18240, LOC_Os07g18520, LOC_Os07g18530, LOC_Os07g18720, LOC_Os07g18900, LOC_Os07g18920, LOC_Os07g22230, LOC_Os07g22310, LOC_Os07g22400,
LOC_Os07g22710, LOC_Os07g22950, LOC_Os07g23140, LOC_Os07g23470, LOC_Os07g23920, LOC_Os07g23990, LOC_Os07g24020, LOC_Os07g24210, LOC_Os07g24640, LOC_Os07g24760, LOC_Os07g25280, LOC_Os07g25290, LOC_Os07g25310, LOC_Os07g25650, LOC_Os07g26090, LOC_Os07g26170, LOC_Os07g26370, LOC_Os07g26420, LOC_Os07g26480, LOC_Os07g26860, LOC_Os07g27300, LOC_Os07g27530, LOC_Os07g27620, LOC_Os07g27740, LOC_Os07g28040,
LOC_Os07g28470, LOC_Os07g29010, LOC_Os07g29410, LOC_Os07g29620, LOC_Os07g30150, LOC_Os07g30420, LOC_Os07g30590, LOC_Os07g30990, LOC_Os07g31194, LOC_Os07g31220, LOC_Os07g32190, LOC_Os07g32761, LOC_Os07g32774, LOC_Os07g33270, LOC_Os07g33310, LOC_Os07g33390, LOC_Os07g33620, LOC_Os07g33750, LOC_Os07g34450, LOC_Os07g34500, LOC_Os07g34540, LOC_Os07g35300, LOC_Os07g35380, LOC_Os07g35510, LOC_Os07g35560,
LOC_Os07g36110, LOC_Os07g36170, LOC_Os07g36910, LOC_Os07g37230, LOC_Os07g37250, LOC_Os07g37400, LOC_Os07g37440, LOC_Os07g37550, LOC_Os07g37580, LOC_Os07g37740, LOC_Os07g37800, LOC_Os07g38550, LOC_Os07g38730, LOC_Os07g38800, LOC_Os07g39420, LOC_Os07g39440, LOC_Os07g39510, LOC_Os07g40050, LOC_Os07g40300, LOC_Os07g41810, LOC_Os07g41940, LOC_Os07g42000, LOC_Os07g42380, LOC_Os07g42390, LOC_Os07g42420,
LOC_Os07g42490, LOC_Os07g42510, LOC_Os07g42640, LOC_Os07g42800, LOC_Os07g43030, LOC_Os07g43450, LOC_Os07g43580, LOC_Os07g43740, LOC_Os07g43925, LOC_Os07g44090, LOC_Os07g44290, LOC_Os07g44830, LOC_Os07g44850, LOC_Os07g44870, LOC_Os07g45580, LOC_Os07g46180, LOC_Os07g46750, LOC_Os07g47350, LOC_Os07g47570, LOC_Os07g47920, LOC_Os07g49050, LOC_Os07g49060, LOC_Os07g49200, LOC_Os08g01080, LOC_Os08g01270,
LOC_Os08g01360, LOC_Os08g01380, LOC_Os08g01570, LOC_Os08g02080, LOC_Os08g02270, LOC_Os08g02330, LOC_Os08g02740, LOC_Os08g02996, LOC_Os08g03020, LOC_Os08g03070, LOC_Os08g03190, LOC_Os08g03270, LOC_Os08g03760, LOC_Os08g03820, LOC_Os08g03910, LOC_Os08g03930, LOC_Os08g04070, LOC_Os08g04420, LOC_Os08g04570, LOC_Os08g04740, LOC_Os08g05160, LOC_Os08g05780, LOC_Os08g05900, LOC_Os08g06010, LOC_Os08g07290,
LOC_Os08g07360, LOC_Os08g07450, LOC_Os08g08060, LOC_Os08g08220, LOC_Os08g08500, LOC_Os08g08990, LOC_Os08g09590, LOC_Os08g09830, LOC_Os08g10070, LOC_Os08g10360, LOC_Os08g10460, LOC_Os08g11599, LOC_Os08g12059, LOC_Os08g12110, LOC_Os08g12560, LOC_Os08g12650, LOC_Os08g12880, LOC_Os08g13090, LOC_Os08g13170, LOC_Os08g13990, LOC_Os08g14090, LOC_Os08g14630, LOC_Os08g14670, LOC_Os08g14870, LOC_Os08g14990,
LOC_Os08g15000, LOC_Os08g15130, LOC_Os08g15288, LOC_Os08g15308, LOC_Os08g15810, LOC_Os08g15950, LOC_Os08g16380, LOC_Os08g16570, LOC_Os08g17010, LOC_Os08g17860, LOC_Os08g17910, LOC_Os08g18190, LOC_Os08g19230, LOC_Os08g19240, LOC_Os08g19340, LOC_Os08g19600, LOC_Os08g20760, LOC_Os08g21380, LOC_Os08g21530, LOC_Os08g21541, LOC_Os08g21800, LOC_Os08g21804, LOC_Os08g21900, LOC_Os08g21920, LOC_Os08g21990,
LOC_Os08g22012, LOC_Os08g22036, LOC_Os08g22054, LOC_Os08g22340, LOC_Os08g22480, LOC_Os08g22520, LOC_Os08g22604, LOC_Os08g23150, LOC_Os08g23570, LOC_Os08g23780, LOC_Os08g24410, LOC_Os08g25000, LOC_Os08g25130, LOC_Os08g25200, LOC_Os08g25440, LOC_Os08g25880, LOC_Os08g26100, LOC_Os08g26900, LOC_Os08g27640, LOC_Os08g28280, LOC_Os08g28780, LOC_Os08g28980, LOC_Os08g29140, LOC_Os08g29190, LOC_Os08g29615,
LOC_Os08g29640, LOC_Os08g29830, LOC_Os08g30100, LOC_Os08g30590, LOC_Os08g30610, LOC_Os08g30980, LOC_Os08g30990, LOC_Os08g31400, LOC_Os08g31510, LOC_Os08g32150, LOC_Os08g32160, LOC_Os08g32250, LOC_Os08g32260, LOC_Os08g32280, LOC_Os08g32430, LOC_Os08g32500, LOC_Os08g32590, LOC_Os08g32790, LOC_Os08g33760, LOC_Os08g33840, LOC_Os08g33870, LOC_Os08g34000, LOC_Os08g34700, LOC_Os08g34870, LOC_Os08g35270,
LOC_Os08g35710, LOC_Os08g36970, LOC_Os08g37280, LOC_Os08g37470, LOC_Os08g37490, LOC_Os08g38086, LOC_Os08g38930, LOC_Os08g39000, LOC_Os08g39590, LOC_Os08g40290, LOC_Os08g41600, LOC_Os08g42100, LOC_Os08g42170, LOC_Os08g43640, LOC_Os08g43654, LOC_Os08g43900, LOC_Os08g44780, LOC_Os09g01310, LOC_Os09g01490, LOC_Os09g02340, LOC_Os09g02500, LOC_Os09g02570, LOC_Os09g02580, LOC_Os09g02750, LOC_Os09g02900,
LOC_Os09g03220, LOC_Os09g03580, LOC_Os09g03680, LOC_Os09g04000, LOC_Os09g04010, LOC_Os09g04339, LOC_Os09g04450, LOC_Os09g04690, LOC_Os09g06350, LOC_Os09g07090, LOC_Os09g07120, LOC_Os09g07550, LOC_Os09g07570, LOC_Os09g07910, LOC_Os09g08390, LOC_Os09g08525, LOC_Os09g08620, LOC_Os09g08690, LOC_Os09g08700, LOC_Os09g09360, LOC_Os09g09520, LOC_Os09g09880, LOC_Os09g09890, LOC_Os09g10200, LOC_Os09g10240,
LOC_Os09g10310, LOC_Os09g10470, LOC_Os09g10920, LOC_Os09g11120, LOC_Os09g11510, LOC_Os09g11930, LOC_Os09g12190, LOC_Os09g12290, LOC_Os09g12400, LOC_Os09g12410, LOC_Os09g13100, LOC_Os09g13320, LOC_Os09g13440, LOC_Os09g13470, LOC_Os09g13630, LOC_Os09g14100, LOC_Os09g14700, LOC_Os09g14890, LOC_Os09g14920, LOC_Os09g15490, LOC_Os09g15644, LOC_Os09g15700, LOC_Os09g15800, LOC_Os09g15840, LOC_Os09g16050,
LOC_Os09g16080, LOC_Os09g16630, LOC_Os09g16860, LOC_Os09g16920, LOC_Os09g17670, LOC_Os09g18080, LOC_Os09g19350, LOC_Os09g19870, LOC_Os09g20090, LOC_Os09g20950, LOC_Os09g21340, LOC_Os09g22330, LOC_Os09g22440, LOC_Os09g23140, LOC_Os09g23150, LOC_Os09g23190, LOC_Os09g23530, LOC_Os09g23830, LOC_Os09g24320, LOC_Os09g25070, LOC_Os09g25340, LOC_Os09g26210, LOC_Os09g26620, LOC_Os09g26630, LOC_Os09g26790,
LOC_Os09g27140, LOC_Os09g27250, LOC_Os09g27880, LOC_Os09g28260, LOC_Os09g28470, LOC_Os09g28830, LOC_Os09g29110, LOC_Os09g29540, LOC_Os09g29820, LOC_Os09g30240, LOC_Os09g31210, LOC_Os09g31270, LOC_Os09g31478, LOC_Os09g31506, LOC_Os09g32070, LOC_Os09g32330, LOC_Os09g32550, LOC_Os09g32820, LOC_Os09g33490, LOC_Os09g33520, LOC_Os09g33660, LOC_Os09g33690, LOC_Os09g33860, LOC_Os09g34060, LOC_Os09g34120,
LOC_Os09g34340, LOC_Os09g34890, LOC_Os09g34990, LOC_Os09g35000, LOC_Os09g35900, LOC_Os09g36270, LOC_Os09g36580, LOC_Os09g37000, LOC_Os09g37130, LOC_Os09g37290, LOC_Os09g37540, LOC_Os09g38010, LOC_Os09g38420, LOC_Os09g38640, LOC_Os09g38740, LOC_Os09g39180, LOC_Os09g39720, LOC_Os10g01380, LOC_Os10g01530, LOC_Os10g01984, LOC_Os10g02140, LOC_Os10g02600, LOC_Os10g03350, LOC_Os10g03660, LOC_Os10g03690,
LOC_Os10g03720, LOC_Os10g03830, LOC_Os10g04074, LOC_Os10g04140, LOC_Os10g04150, LOC_Os10g04700, LOC_Os10g05010, LOC_Os10g05088, LOC_Os10g06330, LOC_Os10g06490, LOC_Os10g07290, LOC_Os10g08290, LOC_Os10g09240, LOC_Os10g10000, LOC_Os10g10630, LOC_Os10g11430, LOC_Os10g11454, LOC_Os10g11672, LOC_Os10g12200, LOC_Os10g12330, LOC_Os10g13440, LOC_Os10g14040, LOC_Os10g14120, LOC_Os10g14140, LOC_Os10g14900,
LOC_Os10g15250, LOC_Os10g16720, LOC_Os10g16900, LOC_Os10g17080, LOC_Os10g17380, LOC_Os10g17560, LOC_Os10g17600, LOC_Os10g17970, LOC_Os10g19910, LOC_Os10g20600, LOC_Os10g20794, LOC_Os10g21312, LOC_Os10g21332, LOC_Os10g21640, LOC_Os10g22010, LOC_Os10g22340, LOC_Os10g22430, LOC_Os10g22790, LOC_Os10g23060, LOC_Os10g24210, LOC_Os10g24510, LOC_Os10g24580, LOC_Os10g25130, LOC_Os10g25630, LOC_Os10g25730,
LOC_Os10g25760, LOC_Os10g25850, LOC_Os10g26210, LOC_Os10g26500, LOC_Os10g26610, LOC_Os10g26870, LOC_Os10g26960, LOC_Os10g27010, LOC_Os10g27140, LOC_Os10g27150, LOC_Os10g28180, LOC_Os10g29250, LOC_Os10g30826, LOC_Os10g30890, LOC_Os10g31189, LOC_Os10g31400, LOC_Os10g31460, LOC_Os10g31660, LOC_Os10g31940, LOC_Os10g32070, LOC_Os10g32250, LOC_Os10g33040, LOC_Os10g33104, LOC_Os10g33700, LOC_Os10g33920,
LOC_Os10g34400, LOC_Os10g34430, LOC_Os10g34694, LOC_Os10g34880, LOC_Os10g35330, LOC_Os10g35440, LOC_Os10g35540, LOC_Os10g35680, LOC_Os10g36280, LOC_Os10g36600, LOC_Os10g37370, LOC_Os10g37700, LOC_Os10g38110, LOC_Os10g38170, LOC_Os10g38450, LOC_Os10g38820, LOC_Os10g38890, LOC_Os10g39510, LOC_Os10g39980, LOC_Os10g40210, LOC_Os10g40260, LOC_Os10g40520, LOC_Os10g40570, LOC_Os10g41180, LOC_Os10g41190,
LOC_Os10g41380, LOC_Os10g41510, LOC_Os10g41550, LOC_Os10g41860, LOC_Os10g42630, LOC_Os10g42730, LOC_Os10g42930, LOC_Os10g42940, LOC_Os11g01050, LOC_Os11g01220, LOC_Os11g01230, LOC_Os11g01480, LOC_Os11g01540, LOC_Os11g02360, LOC_Os11g02500, LOC_Os11g02870, LOC_Os11g02950, LOC_Os11g03420, LOC_Os11g03590, LOC_Os11g04174, LOC_Os11g05570, LOC_Os11g05820, LOC_Os11g05940, LOC_Os11g06080, LOC_Os11g06180,
LOC_Os11g06320, LOC_Os11g06350, LOC_Os11g06870, LOC_Os11g07124, LOC_Os11g07680, LOC_Os11g07770, LOC_Os11g07910, LOC_Os11g08090, LOC_Os11g08130, LOC_Os11g08220, LOC_Os11g08390, LOC_Os11g08450, LOC_Os11g08650, LOC_Os11g09160, LOC_Os11g09329, LOC_Os11g09780, LOC_Os11g10040, LOC_Os11g10434, LOC_Os11g10740, LOC_Os11g10790, LOC_Os11g10940, LOC_Os11g11230, LOC_Os11g11540, LOC_Os11g11580, LOC_Os11g11670,
LOC_Os11g11680, LOC_Os11g12120, LOC_Os11g12410, LOC_Os11g12770, LOC_Os11g13459, LOC_Os11g13670, LOC_Os11g13800, LOC_Os11g14040, LOC_Os11g14090, LOC_Os11g14340, LOC_Os11g14450, LOC_Os11g15020, LOC_Os11g15120, LOC_Os11g16410, LOC_Os11g16460, LOC_Os11g16750, LOC_Os11g16760, LOC_Os11g16900, LOC_Os11g17040, LOC_Os11g17630, LOC_Os11g17690, LOC_Os11g17970, LOC_Os11g18382, LOC_Os11g18530, LOC_Os11g19170,
LOC_Os11g19190, LOC_Os11g19580, LOC_Os11g19780, LOC_Os11g20110, LOC_Os11g20440, LOC_Os11g20590, LOC_Os11g22980, LOC_Os11g23010, LOC_Os11g23020, LOC_Os11g23236, LOC_Os11g23820, LOC_Os11g24100, LOC_Os11g24240, LOC_Os11g24374, LOC_Os11g24560, LOC_Os11g24990, LOC_Os11g25040, LOC_Os11g25060, LOC_Os11g25310, LOC_Os11g25420, LOC_Os11g25454, LOC_Os11g25830, LOC_Os11g25900, LOC_Os11g26100, LOC_Os11g27290,
LOC_Os11g27790, LOC_Os11g28400, LOC_Os11g28720, LOC_Os11g29370, LOC_Os11g29750, LOC_Os11g29770, LOC_Os11g29870, LOC_Os11g29940, LOC_Os11g30040, LOC_Os11g30560, LOC_Os11g31780, LOC_Os11g31990, LOC_Os11g32100, LOC_Os11g32750, LOC_Os11g32990, LOC_Os11g33020, LOC_Os11g33200, LOC_Os11g34100, LOC_Os11g34200, LOC_Os11g34370, LOC_Os11g34380, LOC_Os11g34780, LOC_Os11g34900, LOC_Os11g35580, LOC_Os11g35610,
LOC_Os11g36450, LOC_Os11g37110, LOC_Os11g37170, LOC_Os11g37590, LOC_Os11g37980, LOC_Os11g38090, LOC_Os11g38370, LOC_Os11g38890, LOC_Os11g39090, LOC_Os11g39770, LOC_Os11g40570, LOC_Os11g41034, LOC_Os11g41510, LOC_Os11g41520, LOC_Os11g42520, LOC_Os11g42750, LOC_Os11g43110, LOC_Os11g43150, LOC_Os11g43180, LOC_Os11g43320, LOC_Os11g43420, LOC_Os11g43910, LOC_Os11g43970, LOC_Os11g43980, LOC_Os11g44750,
LOC_Os11g45809, LOC_Os11g45890, LOC_Os11g46060, LOC_Os11g46070, LOC_Os11g46150, LOC_Os11g47030, LOC_Os11g47433, LOC_Os11g47455, LOC_Os11g47650, LOC_Os11g47990, LOC_Os12g01040, LOC_Os12g01180, LOC_Os12g01490, LOC_Os12g01540, LOC_Os12g01710, LOC_Os12g01890, LOC_Os12g02310, LOC_Os12g03110, LOC_Os12g03230, LOC_Os12g03370, LOC_Os12g03380, LOC_Os12g03660, LOC_Os12g03720, LOC_Os12g04204, LOC_Os12g04760,
LOC_Os12g05110, LOC_Os12g05690, LOC_Os12g05830, LOC_Os12g06480, LOC_Os12g06890, LOC_Os12g07440, LOC_Os12g07590, LOC_Os12g08130, LOC_Os12g08460, LOC_Os12g08890, LOC_Os12g08970, LOC_Os12g09130, LOC_Os12g09300, LOC_Os12g09310, LOC_Os12g09330, LOC_Os12g09660, LOC_Os12g10000, LOC_Os12g10460, LOC_Os12g11710, LOC_Os12g11830, LOC_Os12g12420, LOC_Os12g12610, LOC_Os12g12990, LOC_Os12g13240, LOC_Os12g13990,
LOC_Os12g14100, LOC_Os12g14290, LOC_Os12g14330, LOC_Os12g14490, LOC_Os12g14880, LOC_Os12g15390, LOC_Os12g15660, LOC_Os12g15750, LOC_Os12g15820, LOC_Os12g17350, LOC_Os12g17640, LOC_Os12g17860, LOC_Os12g17920, LOC_Os12g18020, LOC_Os12g18340, LOC_Os12g18640, LOC_Os12g19880, LOC_Os12g19890, LOC_Os12g19920, LOC_Os12g20240, LOC_Os12g20270, LOC_Os12g20324, LOC_Os12g21490, LOC_Os12g21560, LOC_Os12g22190,
LOC_Os12g22550, LOC_Os12g23750, LOC_Os12g23990, LOC_Os12g24100, LOC_Os12g24400, LOC_Os12g25050, LOC_Os12g25250, LOC_Os12g25390, LOC_Os12g25640, LOC_Os12g25720, LOC_Os12g25830, LOC_Os12g25870, LOC_Os12g26260, LOC_Os12g26720, LOC_Os12g26920, LOC_Os12g27010, LOC_Os12g27025, LOC_Os12g27340, LOC_Os12g27430, LOC_Os12g27800, LOC_Os12g28065, LOC_Os12g28540, LOC_Os12g29340, LOC_Os12g30670, LOC_Os12g31380,
LOC_Os12g31670, LOC_Os12g32010, LOC_Os12g32080, LOC_Os12g32150, LOC_Os12g32190, LOC_Os12g33470, LOC_Os12g33570, LOC_Os12g34016, LOC_Os12g34062, LOC_Os12g34100, LOC_Os12g34820, LOC_Os12g35460, LOC_Os12g35540, LOC_Os12g36320, LOC_Os12g36700, LOC_Os12g36890, LOC_Os12g37090, LOC_Os12g37250, LOC_Os12g37680, LOC_Os12g37690, LOC_Os12g37750, LOC_Os12g38480, LOC_Os12g38750, LOC_Os12g39030, LOC_Os12g39070,
LOC_Os12g39370, LOC_Os12g40130, LOC_Os12g40260, LOC_Os12g40600, LOC_Os12g40610, LOC_Os12g40650, LOC_Os12g41040, LOC_Os12g41110, LOC_Os12g41720, LOC_Os12g43590, LOC_Os12g43700, LOC_Os12g44050, MYBS2, OsSPO11B

Regulon: LOC_Os03g10140 targets
